AGORA2 Clostridium innocuum I46: Transport, extracellular (part 1 of 2)
Organism: Clostridium innocuum I46
117 reactions and 258 genes.

- trans-4-hydroxy-L-proline [extracellular space] + H+ [extracellular space] <=> trans-4-hydroxy-L-proline [cytosol] + H+ [cytosol]. trans-4-hydroxy-L-proline transport, no gene assigned.
- Acetaldehyde [extracellular space] <=> Acetaldehyde [cytosol]. Acetaldehyde Reversible Transport, no gene assigned. MetaNetX MNXR95212.
- N-acetyl-D-glucosamine [extracellular space] + Phosphoenolpyruvate [cytosol] => N-acetyl-D-glucosamine 6-phosphate(2-) [cytosol] + Pyruvate [cytosol]. N-Acetyl-D-glucosamine transport via PEP:Pyr PTS (EC 2.7.1.69), encoded by unknown genes and Clostridium_innocuum_I46__.RAST.CDS.2316. MetaNetX MNXR81468.
- Acetate [extracellular space] <=> Acetate [cytosol]. acetate transporter, no gene assigned.
- Adenosylcobalamin [extracellular space] + ATP [cytosol] + H2O [cytosol] => Adenosylcobalamin [cytosol] + ADP [cytosol] + H+ [cytosol] + phosphate [cytosol]. Adenosylcobalamin transport via ABC system, encoded by Clostridium_innocuum_I46__.RAST.CDS.2969 and unknown genes. MetaNetX MNXR79875.
- L-alanyl-L-aspartate [extracellular space] + ATP [cytosol] + H2O [cytosol] => ADP [cytosol] + L-alanyl-L-aspartate [cytosol] + H+ [cytosol] + phosphate [cytosol]. L-alanyl-L-aspartate transport via ABC system, encoded by (Clostridium_innocuum_I46__.RAST.CDS.2743 or Clostridium_innocuum_I46__.RAST.CDS.2318) or (Clostridium_innocuum_I46__.RAST.CDS.2320 or Clostridium_innocuum_I46__.RAST.CDS.2745) or (Clostridium_innocuum_I46__.RAST.CDS.2744 or Clostridium_innocuum_I46__.RAST.CDS.2319) or Clostridium_innocuum_I46__.RAST.CDS.2322 or Clostridium_innocuum_I46__.RAST.CDS.2732. MetaNetX MNXR66728.
- L-alanyl-L-glutamine [extracellular space] + ATP [cytosol] + H2O [cytosol] => ADP [cytosol] + L-alanyl-L-glutamine [cytosol] + H+ [cytosol] + phosphate [cytosol]. L-alanyl-L-glutamine transport via ABC system, encoded by (Clostridium_innocuum_I46__.RAST.CDS.2318 or Clostridium_innocuum_I46__.RAST.CDS.2743) or (Clostridium_innocuum_I46__.RAST.CDS.2745 or Clostridium_innocuum_I46__.RAST.CDS.2320) or (Clostridium_innocuum_I46__.RAST.CDS.2319 or Clostridium_innocuum_I46__.RAST.CDS.2744) or Clostridium_innocuum_I46__.RAST.CDS.2322 or Clostridium_innocuum_I46__.RAST.CDS.2732. MetaNetX MNXR66733.
- L-alanyl-L-glutamate [extracellular space] + ATP [cytosol] + H2O [cytosol] => ADP [cytosol] + L-alanyl-L-glutamate [cytosol] + H+ [cytosol] + phosphate [cytosol]. L-alanyl-L-glutamate transport via ABC system, encoded by (Clostridium_innocuum_I46__.RAST.CDS.2318 or Clostridium_innocuum_I46__.RAST.CDS.2743) or (Clostridium_innocuum_I46__.RAST.CDS.2745 or Clostridium_innocuum_I46__.RAST.CDS.2320) or (Clostridium_innocuum_I46__.RAST.CDS.2319 or Clostridium_innocuum_I46__.RAST.CDS.2744) or Clostridium_innocuum_I46__.RAST.CDS.2322 or Clostridium_innocuum_I46__.RAST.CDS.2732. MetaNetX MNXR27782.
- L-alanylglycine [extracellular space] + ATP [cytosol] + H2O [cytosol] => ADP [cytosol] + L-alanylglycine [cytosol] + H+ [cytosol] + phosphate [cytosol]. L-alanylglycine transport via ABC system, encoded by (Clostridium_innocuum_I46__.RAST.CDS.2743 or Clostridium_innocuum_I46__.RAST.CDS.2318) or (Clostridium_innocuum_I46__.RAST.CDS.2320 or Clostridium_innocuum_I46__.RAST.CDS.2745) or (Clostridium_innocuum_I46__.RAST.CDS.2319 or Clostridium_innocuum_I46__.RAST.CDS.2744) or Clostridium_innocuum_I46__.RAST.CDS.2322 or Clostridium_innocuum_I46__.RAST.CDS.2732. MetaNetX MNXR66734.
- L-alanyl-L-histidine [extracellular space] + ATP [cytosol] + H2O [cytosol] => ADP [cytosol] + L-alanyl-L-histidine [cytosol] + H+ [cytosol] + phosphate [cytosol]. L-alanyl-L-histidine transport via ABC system, encoded by (Clostridium_innocuum_I46__.RAST.CDS.2318 or Clostridium_innocuum_I46__.RAST.CDS.2743) or (Clostridium_innocuum_I46__.RAST.CDS.2745 or Clostridium_innocuum_I46__.RAST.CDS.2320) or (Clostridium_innocuum_I46__.RAST.CDS.2319 or Clostridium_innocuum_I46__.RAST.CDS.2744) or Clostridium_innocuum_I46__.RAST.CDS.2322 or Clostridium_innocuum_I46__.RAST.CDS.2732. MetaNetX MNXR66735.
- L-alanyl-L-leucine [extracellular space] + ATP [cytosol] + H2O [cytosol] => ADP [cytosol] + L-alanyl-L-leucine [cytosol] + H+ [cytosol] + phosphate [cytosol]. L-alanyl-L-leucine transport via ABC system, encoded by (Clostridium_innocuum_I46__.RAST.CDS.2743 or Clostridium_innocuum_I46__.RAST.CDS.2318) or (Clostridium_innocuum_I46__.RAST.CDS.2745 or Clostridium_innocuum_I46__.RAST.CDS.2320) or (Clostridium_innocuum_I46__.RAST.CDS.2744 or Clostridium_innocuum_I46__.RAST.CDS.2319) or Clostridium_innocuum_I46__.RAST.CDS.2322 or Clostridium_innocuum_I46__.RAST.CDS.2732. MetaNetX MNXR66736.
- L-alanyl-L-threonine [extracellular space] + ATP [cytosol] + H2O [cytosol] => ADP [cytosol] + L-alanyl-L-threonine [cytosol] + H+ [cytosol] + phosphate [cytosol]. L-alanyl-L-threonine transport via ABC system, encoded by (Clostridium_innocuum_I46__.RAST.CDS.2743 or Clostridium_innocuum_I46__.RAST.CDS.2318) or (Clostridium_innocuum_I46__.RAST.CDS.2745 or Clostridium_innocuum_I46__.RAST.CDS.2320) or (Clostridium_innocuum_I46__.RAST.CDS.2319 or Clostridium_innocuum_I46__.RAST.CDS.2744) or Clostridium_innocuum_I46__.RAST.CDS.2322 or Clostridium_innocuum_I46__.RAST.CDS.2732. MetaNetX MNXR79909.
- L-alanine [extracellular space] + Sodium [extracellular space] <=> L-alanine [cytosol] + Sodium [cytosol]. Alanine-Sodium symporter, encoded by Clostridium_innocuum_I46__.RAST.CDS.4215. MetaNetX MNXR637.
- Arbutin [extracellular space] + Phosphoenolpyruvate [cytosol] => Arbutin 6-phosphate [cytosol] + Pyruvate [cytosol]. arbutin transport via PEP:Pyr PTS, encoded by (Clostridium_innocuum_I46__.RAST.CDS.2551 or Clostridium_innocuum_I46__.RAST.CDS.3655 or Clostridium_innocuum_I46__.RAST.CDS.1435 or Clostridium_innocuum_I46__.RAST.CDS.3347 or Clostridium_innocuum_I46__.RAST.CDS.2989 or Clostridium_innocuum_I46__.RAST.CDS.3557 or Clostridium_innocuum_I46__.RAST.CDS.516) and (Clostridium_innocuum_I46__.RAST.CDS.3557 or Clostridium_innocuum_I46__.RAST.CDS.516 or Clostridium_innocuum_I46__.RAST.CDS.2989 or Clostridium_innocuum_I46__.RAST.CDS.3347 or Clostridium_innocuum_I46__.RAST.CDS.1435 or Clostridium_innocuum_I46__.RAST.CDS.2551 or Clostridium_innocuum_I46__.RAST.CDS.3655) and Clostridium_innocuum_I46__.RAST.CDS.2316 and (Clostridium_innocuum_I46__.RAST.CDS.2551 or Clostridium_innocuum_I46__.RAST.CDS.3655 or Clostridium_innocuum_I46__.RAST.CDS.1435 or Clostridium_innocuum_I46__.RAST.CDS.3347 or Clostridium_innocuum_I46__.RAST.CDS.2989 or Clostridium_innocuum_I46__.RAST.CDS.3557 or Clostridium_innocuum_I46__.RAST.CDS.516) and unknown gene. MetaNetX MNXR27756.
- L-arabinose [extracellular space] + ATP [cytosol] + H2O [cytosol] => ADP [cytosol] + L-arabinose [cytosol] + H+ [cytosol] + phosphate [cytosol]. L-arabinose transport via ABC system (EC 3.6.3.17), encoded by ((Clostridium_innocuum_I46__.RAST.CDS.116 or Clostridium_innocuum_I46__.RAST.CDS.115) and unknown genes or (Clostridium_innocuum_I46__.RAST.CDS.4796 or Clostridium_innocuum_I46__.RAST.CDS.4732). MetaNetX MNXR774.
- ATP [cytosol] + Biotin [extracellular space] + H2O [cytosol] => ADP [cytosol] + Biotin [cytosol] + H+ [cytosol] + phosphate [cytosol]. Biotin transport via ABC system, encoded by Clostridium_innocuum_I46__.RAST.CDS.2351. MetaNetX MNXR27598.
- Butyrate [extracellular space] + H+ [extracellular space] <=> Butyrate [cytosol] + H+ [cytosol]. Butyrate Transport via Proton Symport, Reversible, no gene assigned. MetaNetX MNXR96353.
- calcium(2+) [extracellular space] + H+ [cytosol] => calcium(2+) [cytosol] + H+ [extracellular space]. Calcium transport via proton antiport, irreversible, no gene assigned. MetaNetX MNXR1036.
- ATP [cytosol] + Cob(I)alamin [extracellular space] + H2O [cytosol] => ADP [cytosol] + Cob(I)alamin [cytosol] + H+ [cytosol] + phosphate [cytosol]. Cob(1)alamin transport via ABC system (EC 3.6.3.33), encoded by unknown gene and Clostridium_innocuum_I46__.RAST.CDS.2969 and unknown genes. MetaNetX MNXR81871.
- ATP [cytosol] + Cob(II)alamin [extracellular space] + H2O [cytosol] => ADP [cytosol] + Cob(II)alamin [cytosol] + H+ [cytosol] + phosphate [cytosol]. Cob(II)alamin transport via ABC system, encoded by unknown gene and Clostridium_innocuum_I46__.RAST.CDS.2969 and unknown gene. MetaNetX MNXR79901.
- ATP [cytosol] + Cadmium [cytosol] + H2O [cytosol] => ADP [cytosol] + Cadmium [extracellular space] + H+ [cytosol] + phosphate [cytosol]. cadmium transport out via ABC system (EC 3.6.3.3, 3.6.3.46), encoded by Clostridium_innocuum_I46__.RAST.CDS.2205 or Clostridium_innocuum_I46__.RAST.CDS.62 or Clostridium_innocuum_I46__.RAST.CDS.4760 or Clostridium_innocuum_I46__.RAST.CDS.61. MetaNetX MNXR19981.
- cellobiose [extracellular space] + Phosphoenolpyruvate [cytosol] => 6-Phospho-beta-D-glucosyl-(1,4)-D-glucose [cytosol] + Pyruvate [cytosol]. cellobiose transport via PEPPyr PTS, encoded by ((Clostridium_innocuum_I46__.RAST.CDS.2862 or Clostridium_innocuum_I46__.RAST.CDS.2452 or Clostridium_innocuum_I46__.RAST.CDS.3752 or Clostridium_innocuum_I46__.RAST.CDS.4548 or Clostridium_innocuum_I46__.RAST.CDS.4209 or Clostridium_innocuum_I46__.RAST.CDS.3029 or Clostridium_innocuum_I46__.RAST.CDS.3578 or Clostridium_innocuum_I46__.RAST.CDS.4656 or Clostridium_innocuum_I46__.RAST.CDS.3001 or Clostridium_innocuum_I46__.RAST.CDS.340 or Clostridium_innocuum_I46__.RAST.CDS.2735 or Clostridium_innocuum_I46__.RAST.CDS.3014 or Clostridium_innocuum_I46__.RAST.CDS.3056 or Clostridium_innocuum_I46__.RAST.CDS.3370 or Clostridium_innocuum_I46__.RAST.CDS.1354 or Clostridium_innocuum_I46__.RAST.CDS.3641) and (Clostridium_innocuum_I46__.RAST.CDS.3054 or Clostridium_innocuum_I46__.RAST.CDS.4658 or Clostridium_innocuum_I46__.RAST.CDS.4208 or Clostridium_innocuum_I46__.RAST.CDS.3639 or Clostridium_innocuum_I46__.RAST.CDS.4653 or Clostridium_innocuum_I46__.RAST.CDS.2734 or Clostridium_innocuum_I46__.RAST.CDS.3369 or Clostridium_innocuum_I46__.RAST.CDS.1353 or Clostridium_innocuum_I46__.RAST.CDS.3038 or Clostridium_innocuum_I46__.RAST.CDS.3576 or Clostridium_innocuum_I46__.RAST.CDS.2453 or Clostridium_innocuum_I46__.RAST.CDS.4549 or Clostridium_innocuum_I46__.RAST.CDS.3719 or Clostridium_innocuum_I46__.RAST.CDS.157 or Clostridium_innocuum_I46__.RAST.CDS.3026 or Clostridium_innocuum_I46__.RAST.CDS.3581 or Clostridium_innocuum_I46__.RAST.CDS.3013)) or (Clostridium_innocuum_I46__.RAST.CDS.3751 or Clostridium_innocuum_I46__.RAST.CDS.339 or Clostridium_innocuum_I46__.RAST.CDS.3371 or Clostridium_innocuum_I46__.RAST.CDS.4655 or Clostridium_innocuum_I46__.RAST.CDS.3055 or Clostridium_innocuum_I46__.RAST.CDS.2451 or Clostridium_innocuum_I46__.RAST.CDS.3039 or Clostridium_innocuum_I46__.RAST.CDS.3030 or Clostridium_innocuum_I46__.RAST.CDS.3577 or Clostridium_innocuum_I46__.RAST.CDS.2863 or Clostridium_innocuum_I46__.RAST.CDS.4547 or Clostridium_innocuum_I46__.RAST.CDS.4210 or Clostridium_innocuum_I46__.RAST.CDS.3015). MetaNetX MNXR66727.
- ATP [cytosol] + L-cysteinylglycine [extracellular space] + H2O [cytosol] => ADP [cytosol] + L-cysteinylglycine [cytosol] + H+ [cytosol] + phosphate [cytosol]. L-cysteinylglycine transport via ABC system, encoded by (Clostridium_innocuum_I46__.RAST.CDS.2318 or Clostridium_innocuum_I46__.RAST.CDS.2743) or (Clostridium_innocuum_I46__.RAST.CDS.2320 or Clostridium_innocuum_I46__.RAST.CDS.2745) or (Clostridium_innocuum_I46__.RAST.CDS.2744 or Clostridium_innocuum_I46__.RAST.CDS.2319) or Clostridium_innocuum_I46__.RAST.CDS.2322 or Clostridium_innocuum_I46__.RAST.CDS.2732. MetaNetX MNXR1130.
- CO2 [extracellular space] <=> CO2 [cytosol]. CO2 Transporter via Diffusion, no gene assigned. MetaNetX MNXR96810.
- Co2+ [cytosol] <=> Co2+ [extracellular space]. cobalt transport in/out via permease (no H+), encoded by Clostridium_innocuum_I46__.RAST.CDS.1711. MetaNetX MNXR82021.
- chromate [cytosol] + H+ [extracellular space] <=> chromate [extracellular space] + H+ [cytosol]. chromate transport out via proton antiport, encoded by Clostridium_innocuum_I46__.RAST.CDS.3702 or Clostridium_innocuum_I46__.RAST.CDS.418 or Clostridium_innocuum_I46__.RAST.CDS.3701 or Clostridium_innocuum_I46__.RAST.CDS.419 or Clostridium_innocuum_I46__.RAST.CDS.310. MetaNetX MNXR79905.
- meso-2,6-Diaminoheptanedioate [extracellular space] + ATP [cytosol] + H2O [cytosol] => meso-2,6-Diaminoheptanedioate [cytosol] + ADP [cytosol] + H+ [cytosol] + phosphate [cytosol]. M-diaminopimelic acid ABC transport, no gene assigned. MetaNetX MNXR1433.
- ATP [cytosol] + 2-deoxy-D-ribose [extracellular space] + H2O [cytosol] => ADP [cytosol] + 2-deoxy-D-ribose [cytosol] + H+ [cytosol] + phosphate [cytosol]. Deoxyribose transport via ABC system, encoded by unknown genes and Clostridium_innocuum_I46__.RAST.CDS.1228 and unknown gene. MetaNetX MNXR53371.
- H+ [extracellular space] + D-lactate [extracellular space] <=> H+ [cytosol] + D-lactate [cytosol]. D-Lactate Transport via Proton Symport, no gene assigned. MetaNetX MNXR97838.
- Ethanol [extracellular space] + H+ [extracellular space] <=> Ethanol [cytosol] + H+ [cytosol]. ethanol reversible transport via proton symport, no gene assigned.
- ATP [cytosol] + Fe2+ [extracellular space] + H2O [cytosol] => ADP [cytosol] + Fe2+ [cytosol] + H+ [cytosol] + phosphate [cytosol]. iron (II) transport via ABC system, encoded by Clostridium_innocuum_I46__.RAST.CDS.587 or Clostridium_innocuum_I46__.RAST.CDS.439 or Clostridium_innocuum_I46__.RAST.CDS.1628 or Clostridium_innocuum_I46__.RAST.CDS.438 or Clostridium_innocuum_I46__.RAST.CDS.495 or Clostridium_innocuum_I46__.RAST.CDS.68. MetaNetX MNXR2211.
- ATP [cytosol] + Fe3+ [extracellular space] + H2O [cytosol] => ADP [cytosol] + Fe3+ [cytosol] + H+ [cytosol] + phosphate [cytosol]. iron (III) transport via ABC system (EC 3.6.3.30), no gene assigned. MetaNetX MNXR2227.
- Folate [extracellular space] + H+ [extracellular space] <=> Folate [cytosol] + H+ [cytosol]. Folate Transport via Proton Symport, no gene assigned. MetaNetX MNXR99612.
- Formate [extracellular space] <=> Formate [cytosol]. formate transport via diffusion, no gene assigned.
- D-Fructose [extracellular space] + Phosphoenolpyruvate [cytosol] => D-Fructose 1-phosphate [cytosol] + Pyruvate [cytosol]. D-fructose transport via PEP:Pyr PTS, encoded by (Clostridium_innocuum_I46__.RAST.CDS.3506 or Clostridium_innocuum_I46__.RAST.CDS.2480 or Clostridium_innocuum_I46__.RAST.CDS.4539 or Clostridium_innocuum_I46__.RAST.CDS.2479 or Clostridium_innocuum_I46__.RAST.CDS.3819 or Clostridium_innocuum_I46__.RAST.CDS.2727) and (Clostridium_innocuum_I46__.RAST.CDS.4538 or Clostridium_innocuum_I46__.RAST.CDS.2479 or Clostridium_innocuum_I46__.RAST.CDS.4539 or Clostridium_innocuum_I46__.RAST.CDS.2728 or Clostridium_innocuum_I46__.RAST.CDS.3506 or Clostridium_innocuum_I46__.RAST.CDS.3215 or Clostridium_innocuum_I46__.RAST.CDS.3819 or Clostridium_innocuum_I46__.RAST.CDS.2727 or Clostridium_innocuum_I46__.RAST.CDS.3648 or Clostridium_innocuum_I46__.RAST.CDS.2480) and (Clostridium_innocuum_I46__.RAST.CDS.2729 or Clostridium_innocuum_I46__.RAST.CDS.4537 or Clostridium_innocuum_I46__.RAST.CDS.3647 or Clostridium_innocuum_I46__.RAST.CDS.3506 or Clostridium_innocuum_I46__.RAST.CDS.2480 or Clostridium_innocuum_I46__.RAST.CDS.3820 or Clostridium_innocuum_I46__.RAST.CDS.2479) and unknown gene and Clostridium_innocuum_I46__.RAST.CDS.2316. MetaNetX MNXR82881.
- Fumarate [extracellular space] + H+ [extracellular space] => Fumarate [cytosol] + H+ [cytosol]. fumarate irreversible transport via symport, no gene assigned.
- galactitol [extracellular space] + Phosphoenolpyruvate [cytosol] => Galactitol 1-phosphate [cytosol] + Pyruvate [cytosol]. Galactitol transport via PEP:Pyr PTS, encoded by Clostridium_innocuum_I46__.RAST.CDS.2316 and (Clostridium_innocuum_I46__.RAST.CDS.3192 or Clostridium_innocuum_I46__.RAST.CDS.3093 or Clostridium_innocuum_I46__.RAST.CDS.4582) and unknown gene and (Clostridium_innocuum_I46__.RAST.CDS.4584 or Clostridium_innocuum_I46__.RAST.CDS.2436 or Clostridium_innocuum_I46__.RAST.CDS.3190 or Clostridium_innocuum_I46__.RAST.CDS.3090) and (Clostridium_innocuum_I46__.RAST.CDS.3191 or Clostridium_innocuum_I46__.RAST.CDS.3092 or Clostridium_innocuum_I46__.RAST.CDS.3091 or Clostridium_innocuum_I46__.RAST.CDS.2437). MetaNetX MNXR2532.
- ATP [cytosol] + D-Galactose [extracellular space] + H2O [cytosol] => ADP [cytosol] + D-Galactose [cytosol] + H+ [cytosol] + phosphate [cytosol]. D-galactose transport via ABC system (EC 3.6.3.17), no gene assigned. MetaNetX MNXR50923.
- D-Glucosamine [extracellular space] + Phosphoenolpyruvate [cytosol] => D-Glucosamine 6-phosphate [cytosol] + Pyruvate [cytosol]. D-glucosamine transport via PEP:Pyr PTS, encoded by unknown gene and Clostridium_innocuum_I46__.RAST.CDS.2316. MetaNetX MNXR2545.
- ATP [cytosol] + D-glucose [extracellular space] + H2O [cytosol] => ADP [cytosol] + D-glucose [cytosol] + H+ [cytosol] + phosphate [cytosol]. D-glucose transport via ABC system (EC 3.6.3.17), encoded by unknown genes and (Clostridium_innocuum_I46__.RAST.CDS.116 or Clostridium_innocuum_I46__.RAST.CDS.115)) or (Clostridium_innocuum_I46__.RAST.CDS.4732 or Clostridium_innocuum_I46__.RAST.CDS.4796). MetaNetX MNXR93922.
- D-glucose [extracellular space] + Phosphoenolpyruvate [cytosol] => D-Glucose 6-phosphate [cytosol] + Pyruvate [cytosol]. D-glucose transport via PEP:Pyr PTS, encoded by (Clostridium_innocuum_I46__.RAST.CDS.503 and Clostridium_innocuum_I46__.RAST.CDS.503 and (Clostridium_innocuum_I46__.RAST.CDS.4671 or Clostridium_innocuum_I46__.RAST.CDS.3568 or Clostridium_innocuum_I46__.RAST.CDS.503)) or ((Clostridium_innocuum_I46__.RAST.CDS.3568 or Clostridium_innocuum_I46__.RAST.CDS.4671 or Clostridium_innocuum_I46__.RAST.CDS.503) and Clostridium_innocuum_I46__.RAST.CDS.2316 and Clostridium_innocuum_I46__.RAST.CDS.503 and unknown gene and Clostridium_innocuum_I46__.RAST.CDS.503) or ((Clostridium_innocuum_I46__.RAST.CDS.3893 or Clostridium_innocuum_I46__.RAST.CDS.3538 or Clostridium_innocuum_I46__.RAST.CDS.3532 or Clostridium_innocuum_I46__.RAST.CDS.3570) and (Clostridium_innocuum_I46__.RAST.CDS.3893 or Clostridium_innocuum_I46__.RAST.CDS.3570 or Clostridium_innocuum_I46__.RAST.CDS.3532 or Clostridium_innocuum_I46__.RAST.CDS.3538)). MetaNetX MNXR93928.
- ATP [cytosol] + L-glutamine [extracellular space] + H2O [cytosol] => ADP [cytosol] + L-glutamine [cytosol] + H+ [cytosol] + phosphate [cytosol]. L-glutamine transport via ABC system (EC 3.6.3.21), encoded by Clostridium_innocuum_I46__.RAST.CDS.508 and unknown genes. MetaNetX MNXR2704.
- ATP [cytosol] + Glycyl-L-asparagine [extracellular space] + H2O [cytosol] => ADP [cytosol] + Glycyl-L-asparagine [cytosol] + H+ [cytosol] + phosphate [cytosol]. Glycyl-L-asparagine transport via ABC system, encoded by (Clostridium_innocuum_I46__.RAST.CDS.2743 or Clostridium_innocuum_I46__.RAST.CDS.2318) or (Clostridium_innocuum_I46__.RAST.CDS.2745 or Clostridium_innocuum_I46__.RAST.CDS.2320) or (Clostridium_innocuum_I46__.RAST.CDS.2744 or Clostridium_innocuum_I46__.RAST.CDS.2319) or Clostridium_innocuum_I46__.RAST.CDS.2322 or Clostridium_innocuum_I46__.RAST.CDS.2732. MetaNetX MNXR66738.
- ATP [cytosol] + Glycyl-L-aspartate [extracellular space] + H2O [cytosol] => ADP [cytosol] + Glycyl-L-aspartate [cytosol] + H+ [cytosol] + phosphate [cytosol]. Glycyl-L-aspartate transport via ABC system, encoded by (Clostridium_innocuum_I46__.RAST.CDS.2743 or Clostridium_innocuum_I46__.RAST.CDS.2318) or (Clostridium_innocuum_I46__.RAST.CDS.2320 or Clostridium_innocuum_I46__.RAST.CDS.2745) or (Clostridium_innocuum_I46__.RAST.CDS.2319 or Clostridium_innocuum_I46__.RAST.CDS.2744) or Clostridium_innocuum_I46__.RAST.CDS.2322 or Clostridium_innocuum_I46__.RAST.CDS.2732. MetaNetX MNXR66732.
- ATP [cytosol] + glycine betaine [extracellular space] + H2O [cytosol] => ADP [cytosol] + glycine betaine [cytosol] + H+ [cytosol] + phosphate [cytosol]. Glycine betaine transport via ABC system, encoded by (Clostridium_innocuum_I46__.RAST.CDS.3623 or Clostridium_innocuum_I46__.RAST.CDS.625 or Clostridium_innocuum_I46__.RAST.CDS.4249) or Clostridium_innocuum_I46__.RAST.CDS.626. MetaNetX MNXR2744.
- ATP [cytosol] + Glycerol 3-phosphate [extracellular space] + H2O [cytosol] => ADP [cytosol] + Glycerol 3-phosphate [cytosol] + H+ [cytosol] + phosphate [cytosol]. sn-Glycerol 3-phosphate transport via ABC system (EC 3.6.3.20), encoded by Clostridium_innocuum_I46__.RAST.CDS.4702 or Clostridium_innocuum_I46__.RAST.CDS.29. MetaNetX MNXR2750.
- ATP [cytosol] + Gly-Cys [extracellular space] + H2O [cytosol] => ADP [cytosol] + Gly-Cys [cytosol] + H+ [cytosol] + phosphate [cytosol]. Gly-Cys ABC transporter, encoded by (Clostridium_innocuum_I46__.RAST.CDS.2318 or Clostridium_innocuum_I46__.RAST.CDS.2743) or (Clostridium_innocuum_I46__.RAST.CDS.2745 or Clostridium_innocuum_I46__.RAST.CDS.2320) or (Clostridium_innocuum_I46__.RAST.CDS.2744 or Clostridium_innocuum_I46__.RAST.CDS.2319) or Clostridium_innocuum_I46__.RAST.CDS.2322 or Clostridium_innocuum_I46__.RAST.CDS.2732. MetaNetX MNXR29608.
- ATP [cytosol] + Glycyl-L-glutamine [extracellular space] + H2O [cytosol] => ADP [cytosol] + Glycyl-L-glutamine [cytosol] + H+ [cytosol] + phosphate [cytosol]. Glycyl-L-glutamine transport via ABC system, encoded by (Clostridium_innocuum_I46__.RAST.CDS.2318 or Clostridium_innocuum_I46__.RAST.CDS.2743) or (Clostridium_innocuum_I46__.RAST.CDS.2745 or Clostridium_innocuum_I46__.RAST.CDS.2320) or (Clostridium_innocuum_I46__.RAST.CDS.2744 or Clostridium_innocuum_I46__.RAST.CDS.2319) or Clostridium_innocuum_I46__.RAST.CDS.2322 or Clostridium_innocuum_I46__.RAST.CDS.2732. MetaNetX MNXR66739.
- ATP [cytosol] + Glycyl-L-glutamate [extracellular space] + H2O [cytosol] => ADP [cytosol] + Glycyl-L-glutamate [cytosol] + H+ [cytosol] + phosphate [cytosol]. Glycyl-L-glutamate transport via ABC system, encoded by (Clostridium_innocuum_I46__.RAST.CDS.2743 or Clostridium_innocuum_I46__.RAST.CDS.2318) or (Clostridium_innocuum_I46__.RAST.CDS.2320 or Clostridium_innocuum_I46__.RAST.CDS.2745) or (Clostridium_innocuum_I46__.RAST.CDS.2319 or Clostridium_innocuum_I46__.RAST.CDS.2744) or Clostridium_innocuum_I46__.RAST.CDS.2322 or Clostridium_innocuum_I46__.RAST.CDS.2732. MetaNetX MNXR66729.
- Glycylleucine [extracellular space] + H+ [extracellular space] => Glycylleucine [cytosol] + H+ [cytosol]. Transport of Glycylleucine by the Apical Pept1 Amino Acid Transporters, encoded by (Clostridium_innocuum_I46__.RAST.CDS.2743 or Clostridium_innocuum_I46__.RAST.CDS.2318) or (Clostridium_innocuum_I46__.RAST.CDS.2745 or Clostridium_innocuum_I46__.RAST.CDS.2320) or (Clostridium_innocuum_I46__.RAST.CDS.2744 or Clostridium_innocuum_I46__.RAST.CDS.2319) or Clostridium_innocuum_I46__.RAST.CDS.2322 or Clostridium_innocuum_I46__.RAST.CDS.2732. MetaNetX MNXR100350.
- ATP [cytosol] + Glycyl-L-methionine [extracellular space] + H2O [cytosol] => ADP [cytosol] + Glycyl-L-methionine [cytosol] + H+ [cytosol] + phosphate [cytosol]. Glycyl-L-methionine transport via ABC system, encoded by (Clostridium_innocuum_I46__.RAST.CDS.2318 or Clostridium_innocuum_I46__.RAST.CDS.2743) or (Clostridium_innocuum_I46__.RAST.CDS.2320 or Clostridium_innocuum_I46__.RAST.CDS.2745) or (Clostridium_innocuum_I46__.RAST.CDS.2744 or Clostridium_innocuum_I46__.RAST.CDS.2319) or Clostridium_innocuum_I46__.RAST.CDS.2322 or Clostridium_innocuum_I46__.RAST.CDS.2732. MetaNetX MNXR66730.
- ATP [cytosol] + Glycylphenylalanine [extracellular space] + H2O [cytosol] => ADP [cytosol] + Glycylphenylalanine [cytosol] + H+ [cytosol] + phosphate [cytosol]. Glycyl-L-phenylalanine transport via ABC system, encoded by (Clostridium_innocuum_I46__.RAST.CDS.2743 or Clostridium_innocuum_I46__.RAST.CDS.2318) or (Clostridium_innocuum_I46__.RAST.CDS.2745 or Clostridium_innocuum_I46__.RAST.CDS.2320) or (Clostridium_innocuum_I46__.RAST.CDS.2319 or Clostridium_innocuum_I46__.RAST.CDS.2744) or Clostridium_innocuum_I46__.RAST.CDS.2322 or Clostridium_innocuum_I46__.RAST.CDS.2732. MetaNetX MNXR29610.
- ATP [cytosol] + Glycylproline [extracellular space] + H2O [cytosol] => ADP [cytosol] + Glycylproline [cytosol] + H+ [cytosol] + phosphate [cytosol]. Glycyl-L-proline transport via ABC system, encoded by (Clostridium_innocuum_I46__.RAST.CDS.2743 or Clostridium_innocuum_I46__.RAST.CDS.2318) or (Clostridium_innocuum_I46__.RAST.CDS.2745 or Clostridium_innocuum_I46__.RAST.CDS.2320) or (Clostridium_innocuum_I46__.RAST.CDS.2744 or Clostridium_innocuum_I46__.RAST.CDS.2319) or Clostridium_innocuum_I46__.RAST.CDS.2322 or Clostridium_innocuum_I46__.RAST.CDS.2732. MetaNetX MNXR27780.